MapMan bin: Chromatin organisation > nucleosome remodeling > SWR1 chromatin remodeling complex
Species: Amborella trichopoda
Database: MapMan bin assignment (PLAZA 5.0)
Identifier: 12.4.4
Parent bin: Chromatin organisation > nucleosome remodeling
Child terms with annotated genes: Chromatin organisation > nucleosome remodeling > SWR1 chromatin remodeling complex > ATPase component PIE1 (1); Chromatin organisation > nucleosome remodeling > SWR1 chromatin remodeling complex > component SWC2 (1); Chromatin organisation > nucleosome remodeling > SWR1 chromatin remodeling complex > component SWC6 (1); Chromatin organisation > nucleosome remodeling > SWR1 chromatin remodeling complex > helicase component RVB (2); Chromatin organisation > nucleosome remodeling > SWR1 chromatin remodeling complex > methylation reader component MBD9 (1); Chromatin organisation > nucleosome remodeling > SWR1 chromatin remodeling complex > SWR1/NuA4-complexes shared module (4)

Chromatin organisation > nucleosome remodeling > SWR1 chromatin remodeling complex > ATPase component PIE1 (1):
ATR1152G044

Chromatin organisation > nucleosome remodeling > SWR1 chromatin remodeling complex > component SWC2 (1):
ATR0081G022

Chromatin organisation > nucleosome remodeling > SWR1 chromatin remodeling complex > component SWC6 (1):
ATR0304G021

Chromatin organisation > nucleosome remodeling > SWR1 chromatin remodeling complex > helicase component RVB (2):
ATR0115G019 ATR0824G271

Chromatin organisation > nucleosome remodeling > SWR1 chromatin remodeling complex > methylation reader component MBD9 (1):
ATR0691G050

Chromatin organisation > nucleosome remodeling > SWR1 chromatin remodeling complex > SWR1/NuA4-complexes shared module (4):
ATR0564G334 ATR0737G114 ATR0064G093 ATR0820G278
